One subsystem of 1756150.10 (emmamglass/ProbioticsAndWomensHealth), a genome-scale metabolic model of Elizabethkingia ursingii: 11 reactions and 13 genes.
The model file names no subsystems; reactions are grouped by the subsystem or pathway that their identifiers have in BiGG, VMH, KEGG or MetaCyc, so a group may be only a fragment of its pathway.
Identifiers like ego:BBD34_00975 are KEGG genes, often of other species, which seem to stand in for this genome's matching genes.

- Ribose 1-phosphate + 5-FU → 5-Fluorouridine + Phosphate in the cytosol. 5-fluorouridine:phosphate alpha-D-ribosyltransferase (EC 2.4.2.3), encoded by ego:BBD34_00975 or ego:BBD34_00215.
- ATP + 5-Fluorouridine ⇌ ADP + H+ + 5-Fluorouridine monophosphate in the cytosol. ATP:5-fluorouridine 5'-phosphotransferase (EC 2.7.1.48), encoded by ego:BBD34_00310 or djj:COP05_03410.
- PRPP + 5-FU → 5-Fluorouridine monophosphate + PPi + H+ in the cytosol. 5-Fluorouridine Monophosphate:Diphosphate Phospho-Alpha-D-Ribosyl-Transferase (EC 2.4.2.10), encoded by ego:BBD34_12835.
- 2-Fluoro-3-ureidopropionic acid + H2O + 2 H+ → alpha-Fluoro-beta-alanine + CO2 + NH3 in the cytosol. alpha-fluoro-beta-ureidopropionic acid amidohydrolase (EC 3.5.1.6), encoded by ego:BBD34_17965.
- 5'-Deoxy-5-fluorocytidine + H2O + H+ ⇌ Doxifluridine + NH3 in the cytosol. 5'-deoxy-5-fluorocytidine aminohydrolase (EC 3.5.4.5), encoded by ego:BBD34_03345 or ego:BBD34_19180 or dau:Daud_2046.
- Floxuridine + ATP ⇌ 5-Fluorodeoxyuridine monophosphate + ADP + H+ in the cytosol. ATP:5-fluorodeoxyuridine 5'-phosphotransferase (EC 2.7.1.21), encoded by ego:BBD34_09375.
- 6-Methylmercaptopurine + PRPP ⇌ 6-Methylthioinosine-5'-monophosphate + PPi + H+ in the cytosol. 6-Methylthiopurine 5'-Monophosphate Ribonucleotide:Diphosphate Phospho-D-Ribosyltransferase (EC 2.4.2.8), encoded by eao:BD94_1425.
- Mercaptopurine + PRPP ⇌ 6-Thioinosine 5'-monophosphate + PPi + H+ in the cytosol. 6-Thioinosine 5'-Monophosphate:Diphosphate Phospho-D-Ribosyltransferase (EC 2.4.2.8), encoded by eao:BD94_1425.
- 6-Thioinosine 5'-monophosphate + H2O + NAD ⇌ 6-Thioxanthine 5'-monophosphate + NADH + H+ in the cytosol. 6-thioinosine 5'-monophosphate:NAD+ oxidoreductase (EC 1.1.1.205), encoded by ego:BBD34_10630.
- H2O + ATP + L-Glutamine + 6-Thioxanthine 5'-monophosphate ⇌ 6-Thioguanosine monophosphate + PPi + AMP + L-Glutamate + 3 H+ in the cytosol. 6-Thioxanthine 5'-Monophosphate:L-Glutamine Amido-Ligase (Amp-Forming) (EC 6.3.5.2), encoded by ego:BBD34_18145.
- Thioguanine + PRPP ⇌ PPi + H+ + 6-Thioguanosine monophosphate in the cytosol. 6-Thioguanosine Monophosphate:Diphosphate Phospho-D-Ribosyltransferase (EC 2.4.2.8), encoded by eao:BD94_1425.

Genes: ego:BBD34_00975, ego:BBD34_00215, ego:BBD34_12835, ego:BBD34_17965, ego:BBD34_00310, djj:COP05_03410, ego:BBD34_03345, ego:BBD34_19180, dau:Daud_2046, ego:BBD34_09375, ego:BBD34_10630, ego:BBD34_18145, eao:BD94_1425

Subsystem: Drug metabolism - other enzymes